Sulfur relay system - Pseudoxanthomonas suwonensis 11-1
KEGG pathway psu04122
Organism: Pseudoxanthomonas suwonensis 11-1 (Prokaryotes > Bacteria > other Gammaproteobacteria > Pseudoxanthomonas)
Projected from a reference pathway through KEGG orthologs, so not all of it need apply to this organism.
Class: Genetic Information Processing > Folding, sorting and degradation

Ubiquitin and ubiquitin-like proteins (Ubls) are signalling messengers that control many cellular functions, such as cell proliferation, apoptosis, and DNA repair. It is suggested that Ub-protein modification evolved from prokaryotic sulfurtransfer systems. Molybdenum cofactor (Moco) and thiamin are sulfur-containing cofactors whose biosynthesis includes a key sulfur transfer step that uses unique sulfur carrier proteins, MoaD and ThiS. Ubiquitin, MoaD, and ThiS are all structurally related proteins whose C-termini are activated through adenylation by homologous E1-like enzymes. s2T biosynthesis may share similar chemistry with Moco and thiamin synthesis. In Saccharomyces cerevisiae, Urm1 and Uba4 function as part of a ubl protein conjugation system, though they have sequence homology to bacterial sulfur-transfer enzymes and the ability to function in sulfur transfer.

## Interactions and regulation (reference wiring, genes placed by orthology)
- Psesu_2022 [moaD] binds Psesu_1403 [moeZR].
- Psesu_2022 [moaD] activates Psesu_2021 [MOCS2B].

## Genes
- Psesu_0962: Rhodanese domain protein [K01011; EC 2.8.1.1, 2.8.1.2]
- Psesu_1532: tRNA (5-methylaminomethyl-2-thiouridylate)-methyltransferase [K00566; EC 2.8.1.13]
- Psesu_2021: molybdopterin biosynthesis MoaE protein [K03635; EC 2.8.1.12]
- Psesu_2024: molybdenum cofactor biosynthesis protein A [K03639; EC 4.1.99.22]
- Psesu_2022: thiamineS protein [K03636]
- Psesu_1403: UBA/THIF-type NAD/FAD binding protein [K21147; EC 2.7.7.80, 2.7.7.-, 2.8.1.11, 2.8.1.-]
- Psesu_2023: molybdenum cofactor biosynthesis protein C [K03637; EC 4.6.1.17]
- Psesu_2359: molybdenum cofactor biosynthesis protein B [K03638; EC 2.7.7.75]
- Psesu_0485: thiamine biosynthesis protein ThiS [K03154]
